Cell cycle organisation > mitosis and meiosis > meiotic recombination > meiotic initiation > chromosome axis protein (ASY4)
Helianthus annuus, MapMan bin assignment (PLAZA 5.0)

Identifier: 13.3.5.1.6
Parent bin: Cell cycle organisation > mitosis and meiosis > meiotic recombination > meiotic initiation

Genes assigned to this bin (1):
- HanXRQChr16g0517711
